Gluconeogenesis in Commensalibacter papalotli (ex Servin-Garciduenas et al. 2014)

Class: Carbohydrate biosynthesis. Proteins placed by automatic annotation (unreviewed entries).

Member: triose-phosphate isomerase (EC 5.3.1.1). Genes: tpiA (COMX_03520, W7E6N5)
  D-glyceraldehyde 3-phosphate = dihydroxyacetone phosphate [RHEA:18585]
Member: phosphoenolpyruvate carboxykinase (ATP) (EC 4.1.1.49). Genes: pckA (COMX_01835, W7E0F7)
  oxaloacetate + ATP = phosphoenolpyruvate + ADP + CO2 [RHEA:18617]
